Heme A biosynthesis in Devosia epidermidihirudinis

Class: Porphyrin-containing compound metabolism. Proteins placed by automatic annotation (unreviewed entries).

Sub-pathway: heme A from heme O
Step 1 of 1: heme a synthase (EC 1.17.99.9). Genes: ctaA (WH87_13495, A0A0F5Q7C6)
  Fe(II)-heme o + 2 A + H2O = Fe(II)-heme a + 2 AH2 [RHEA:63388]
